Pathway: Valine, leucine and isoleucine biosynthesis - Myotis myotis (greater mouse-eared bat)
KEGG pathway mmyo00290
Organism: Myotis myotis (greater mouse-eared bat) (Eukaryotes > Animals > Mammals > Chiroptera)
The steps and any description are KEGG's general ones. This genome's genes are matched to them by orthology.
Class: Metabolism > Amino acid metabolism

Reactions:
- 3-Methyl-2-oxobutanoic acid => L-Valine. L-Valine + 2-Oxoglutarate <=> 3-Methyl-2-oxobutanoic acid + L-Glutamate (R01214, EC 2.6.1.42). Catalysed by branched-chain amino acid aminotransferase: BCAT1 (118651655), BCAT2 (118655407).
- (S)-3-Methyl-2-oxopentanoic acid => L-Isoleucine. L-Isoleucine + 2-Oxoglutarate <=> (S)-3-Methyl-2-oxopentanoic acid + L-Glutamate (R02199, EC 2.6.1.42). Catalysed by branched-chain amino acid aminotransferase: BCAT1, BCAT2.
- L-Threonine => 2-Oxobutanoate. L-Threonine <=> 2-Oxobutanoate + Ammonia (R00996, EC 4.3.1.19). Catalysed by L-serine/L-threonine ammonia-lyase: SDS (118678403), SDSL (118678570).
- L-Leucine <=> 4-Methyl-2-oxopentanoate. L-Leucine + 2-Oxoglutarate <=> 4-Methyl-2-oxopentanoate + L-Glutamate (R01090, EC 2.6.1.42). Catalysed by branched-chain amino acid aminotransferase: BCAT1, BCAT2.

Compounds on the reference map, across all species:
Pyruvate; Acetyl-CoA; 2-Oxobutanoate; L-Leucine; 3-Methyl-2-oxobutanoic acid; L-Valine; L-Threonine; 4-Methyl-2-oxopentanoate; L-Isoleucine; (S)-3-Methyl-2-oxopentanoic acid; 2-Methylmaleate; alpha-Isopropylmalate; (R)-2-Methylmalate; 2-Isopropylmaleate; 3-Hydroxy-3-methyl-2-oxobutanoic acid; (2S)-2-Isopropyl-3-oxosuccinate; (R)-2,3-Dihydroxy-3-methylbutanoate; (2R,3S)-3-Isopropylmalate; (S)-2-Aceto-2-hydroxybutanoate; (R)-2,3-Dihydroxy-3-methylpentanoate; (S)-2-Acetolactate; D-erythro-3-Methylmalate; (R)-3-Hydroxy-3-methyl-2-oxopentanoate

Related pathways:
- Glycine, serine and threonine metabolism; Valine, leucine and isoleucine degradation; Pyruvate metabolism
